L-proline degradation into L-glutamate in Streptosporangium saharense

Class: Amino-acid degradation. Proteins placed by automatic annotation (unreviewed entries).

Sub-pathway: L-glutamate from L-proline
Step 1 of 2: proline dehydrogenase (EC 1.5.5.2). Genes: FHS44_006465 (A0A7W7QTA2)
  L-proline + a quinone = (S)-1-pyrroline-5-carboxylate + a quinol + H(+) [RHEA:23784]
Step 2 of 2: L-glutamate gamma-semialdehyde dehydrogenase (EC 1.2.1.88). Genes: FHS44_006464 (A0A7W7QT56)
  L-glutamate 5-semialdehyde + NAD(+) + H2O = L-glutamate + NADH + 2 H(+) [RHEA:30235]
